A KEGG organism pathway
Organism: Kolteria novifilia (Prokaryotes > Bacteria > Planctomycetota > Kolteria)
Projected from a reference pathway through KEGG orthologs, so not all of it need apply to this organism.
Only part of this genome's gene assignments is listed here.

## Genes
rplJ (Pan216_49190): large subunit ribosomal protein L10 [K02864]
rplK (Pan216_49170): large subunit ribosomal protein L11 [K02867]
rplN (Pan216_10080): large subunit ribosomal protein L14 [K02874]
rplO (Pan216_10160): large subunit ribosomal protein L15 [K02876]
rplP (Pan216_10050): large subunit ribosomal protein L16 [K02878]
rplR (Pan216_10140): large subunit ribosomal protein L18 [K02881]
rplT (Pan216_02870): large subunit ribosomal protein L20 [K02887]
rplU (Pan216_06940): large subunit ribosomal protein L21 [K02888]
rplV (Pan216_10030): large subunit ribosomal protein L22 [K02890]
rplW (Pan216_09990): large subunit ribosomal protein L23 [K02892]
rplX (Pan216_10090): large subunit ribosomal protein L24 [K02895]
ctc (Pan216_46380): large subunit ribosomal protein L25 [K02897]
rpmA (Pan216_33470): large subunit ribosomal protein L27 [K02899]
rpmB (Pan216_53230): large subunit ribosomal protein L28 [K02902]
rpmC (Pan216_10060): large subunit ribosomal protein L29 [K02904]
rplC (Pan216_09970): large subunit ribosomal protein L3 [K02906]
rpmE (Pan216_37860): large subunit ribosomal protein L31 [K02909]
rpmI (Pan216_02880): large subunit ribosomal protein L35 [K02916]
rpmJ (Pan216_10250): large subunit ribosomal protein L36 [K02919]
rplE (Pan216_10100): large subunit ribosomal protein L5 [K02931]
rplL (Pan216_49200): large subunit ribosomal protein L7/L12 [K02935]
rplI (Pan216_46420): large subunit ribosomal protein L9 [K02939]
rpsA_2 (Pan216_32370): small subunit ribosomal protein S1 [K02945]
rpsA_3 (Pan216_51250): small subunit ribosomal protein S1 [K02945]
rpsK (Pan216_10230): small subunit ribosomal protein S11 [K02948]
rpsL (Pan216_44030): small subunit ribosomal protein S12 [K02950]
rpsM (Pan216_10240): small subunit ribosomal protein S13 [K02952]
rpsZ (Pan216_10110): small subunit ribosomal protein S14 [K02954]
rpsP (Pan216_02230): small subunit ribosomal protein S16 [K02959]
rpsQ (Pan216_10070): small subunit ribosomal protein S17 [K02961]
rpsR (Pan216_54050): small subunit ribosomal protein S18 [K02963]
rpsS (Pan216_10010): small subunit ribosomal protein S19 [K02965]
rpsB (Pan216_12120): small subunit ribosomal protein S2 [K02967]
rpsU_2 (Pan216_50060): small subunit ribosomal protein S21 [K02970]
rpsC (Pan216_10040): small subunit ribosomal protein S3 [K02982]
rpsD (Pan216_54300): small subunit ribosomal protein S4 [K02986]
rpsE (Pan216_10150): small subunit ribosomal protein S5 [K02988]
rpsF (Pan216_46400): small subunit ribosomal protein S6 [K02990]
rpsG (Pan216_44040): small subunit ribosomal protein S7 [K02992]
rpsH (Pan216_10120): small subunit ribosomal protein S8 [K02994]
rpsI (Pan216_49510): small subunit ribosomal protein S9 [K02996]
rpsU_1 (Pan216_02430): 30S ribosomal protein S31/Thx [K19033]

This pathway is Ribosome - Kolteria novifilia.
KEGG pathway knv03010
Class: Genetic Information Processing > Translation
